Pathway: Two-component system - Candidatus Rickettsia kotlanii
KEGG pathway rkt02020
Organism: Candidatus Rickettsia kotlanii (Prokaryotes > Bacteria > Alphaproteobacteria > Rickettsia)
Derived from the reference map by orthology, which does not show that the pathway is active here.
Only part of this genome's gene assignments is listed here.
Class: Environmental Information Processing > Signal transduction

[Interactions and regulation (reference wiring, genes placed by orthology)]
FLA4_07180 [pleC] activates pleD by phosphorylation.
pleD is linked to 3',5'-Cyclic diGMP (relation type not given).

[Genes]
petA (FLA4_07660): ubiquinol-cytochrome c reductase iron-sulfur subunit [K00411; EC 7.1.1.8]
petB (FLA4_07670): ubiquinol-cytochrome c reductase cytochrome b subunit [K00412]
FLA4_08540: UDP-N-acetyl glucosamine 2-epimerase [K01791; EC 5.1.3.14]
ctaA (FLA4_07510): heme a synthase [K02259; EC 1.17.99.9]
dnaA (FLA4_00010): chromosomal replication initiator protein [K02313]
pleD (FLA4_07280): two-component system, cell cycle response regulator [K02488; EC 2.7.7.65]
htrA (FLA4_05760): putative periplasmic serine endoprotease DegP-like protein [K04771; EC 3.4.21.107]
FLA4_07180: two-component sensor histidine kinase [K07716; EC 2.7.13.3]
cycM (FLA4_07460): cytochrome c [K08738]
FLA4_05130: DNA-binding response regulator [K13584]
